Cysteine Metabolism in Bradyrhizobium neotropicale BR 10247
Subsystem of EMBL GEMs Bradyrhizobium neotropicale BR 10247, a genome-scale metabolic model of Bradyrhizobium neotropicale BR 10247. It holds 11 reactions and 24 genes.
The model file names no subsystems; reactions are grouped by the subsystem or pathway that their identifiers have in BiGG, VMH, KEGG or MetaCyc, so a group may be only a fragment of its pathway.

reaction | equation | compartment | EC | gene rule | PMID
AMPTASECG: Alanyl aminopeptidase (cys-gly) | Cys-Gly + H2O → L-Cysteine + Glycine | cytosol | 3.4.13.18 | WP_063677706.1 or WP_063681674.1 | -
AHSERL4: Cysteine synthase  Thiosulfate | O-Acetyl-L-serine + Reduced thioredoxin + Thiosulfate ⇌ Acetate + L-Cysteine + H+ + Sulfite + Oxidized thioredoxin | cytosol | 2.5.1.47, 2.5.1.49, 4.2.99.8 | - | -
CYSDS: Cysteine Desulfhydrase | L-Cysteine + H2O → Hydrogen sulfide + Ammonium + Pyruvate | cytosol | 4.4.1.8 | WP_027553372.1 or WP_063676375.1 or WP_063680299.1 | -
CYSS: Cysteine synthase | O-Acetyl-L-serine + Hydrogen sulfide → Acetate + L-Cysteine + H+ | cytosol | 2.5.1.65 | WP_063678124.1 or WP_063680419.1 or WP_063680457.1 | -
SADT2: Sulfate adenyltransferase | ATP + GTP + H2O + Sulfate → Adenosine 5'-phosphosulfate + GDP + Phosphate + Diphosphate | cytosol | 2.7.7.4 | WP_027554152.1 or (WP_027552092.1 and WP_063676798.1) or (WP_027552092.1 and WP_063680037.1) or (WP_063677656.1 and WP_063680037.1) | -
ADSK: Adenylyl-sulfate kinase | Adenosine 5'-phosphosulfate + ATP → ADP + H+ + 3'-Phosphoadenylyl sulfate | cytosol | 2.7.1.25 | AXW67_RS36605 | -
PAPSR: Phosphoadenylyl-sulfate reductase (thioredoxin) | 3'-Phosphoadenylyl sulfate + Reduced thioredoxin → 2 H+ + Adenosine 3',5'-bisphosphate + Sulfite + Oxidized thioredoxin | cytosol | 1.8.4.8 | WP_027550064.1 or WP_063677261.1 | -
BPNT: 3',5'-bisphosphate nucleotidase | H2O + Adenosine 3',5'-bisphosphate → AMP + Phosphate | cytosol | 3.1.3.7 | WP_027550790.1 or WP_063679048.1 or WP_063682166.1 | -
PAPSR2: Phosphoadenylyl-sulfate reductase (glutaredoxin) | Glutaredoxin (reduced) + 3'-Phosphoadenylyl sulfate → Glutaredoxin (oxidized) + 2 H+ + Adenosine 3',5'-bisphosphate + Sulfite | cytosol | 1.8.4.8 | WP_063678670.1 or WP_063679294.1 | -
SERAT: Serine O-acetyltransferase | Acetyl-CoA + L-Serine ⇌ O-Acetyl-L-serine + CoA | cytosol | 2.3.1.30 | WP_027552444.1 or WP_063676832.1 | -
SLCYSS: O-acetyl-L-serine sulfhydrylase | O-Acetyl-L-serine + Thiosulfate → Acetate + S-Sulfo-L-cysteine | cytosol | 2.5.1.47 | WP_027552727.1 | -

Genes: AXW67_RS36605, WP_063677706.1, WP_063681674.1, WP_027550790.1, WP_063679048.1, WP_063682166.1, WP_027553372.1, WP_063676375.1, WP_063680299.1, WP_063678124.1, WP_063680419.1, WP_063680457.1, WP_027550064.1, WP_063677261.1, WP_063678670.1, WP_063679294.1, WP_027554152.1, WP_027552092.1, WP_063676798.1, WP_063680037.1, WP_063677656.1, WP_027552444.1, WP_063676832.1, WP_027552727.1